# Exopolysaccharide biosynthesis - Bordetella trematum
KEGG pathway btrm00543
Organism: Bordetella trematum (Prokaryotes > Bacteria > Betaproteobacteria > Bordetella)
Genes are placed on KEGG's reference pathway by orthology. The organism may not use every step.
Only part of this genome's gene assignments is listed here.
Class: Metabolism > Glycan biosynthesis and metabolism

Extracellular polysaccharides or exopolysaccharides (EPS) are diverse macromolecules synthesized by microorganisms and secreted into the surrounding environment. Major parts of biofilms for bacterial communities are formed by exopolysaccharides, such as colonic acid, alginate, Psl polysaccharide, poly-N-acetyl-glucosamine and vibrio polysaccharide. Other examples of EPSs include amylovoran and stewartan in plant-pathogenic bacteria, as well as industrially used xanthan.

Genes:
* srpH (SAMEA390648700036): serine acetyltransferase [K00640; EC 2.3.1.30]
* wssH (SAMEA390648702462): alginate O-acetyltransferase complex protein AlgI [K19294]
* wssI (SAMEA390648702463): alginate O-acetyltransferase complex protein AlgJ [K19295]
